Prostaglandin biosynthesis in Onchocerca flexuosa

Class: Lipid metabolism. Proteins placed by automatic annotation (unreviewed entries).

Member: prostaglandin-E synthase (EC 5.3.99.3). Genes: X798_06756 (A0A238BMI9)
  prostaglandin H2 = prostaglandin E2 [RHEA:12893]
  prostaglandin H2 = (12S)-hydroxy-(5Z,8E,10E)-heptadecatrienoate + malonaldehyde [RHEA:48644]
